Gut microbiome atlas model msp_0892: Nicotinate and nicotinamide metabolism
Organism: unclassified Lachnospiraceae (metagenomic species pangenome msp_0892)
15 reactions.
The model file names no subsystems; reactions are grouped by the subsystem or pathway that their identifiers have in BiGG, VMH, KEGG or MetaCyc, so a group may be only a fragment of its pathway.

1. ATP:NAD+ 2'-phosphotransferase, EC 2.7.1.23
   ATP + NAD => NADP + ADP  (cytosol)

2. ATP:nicotinamide-nucleotide adenylyltransferase, EC 2.7.7.1, 2.7.7.18
   ATP + Nicotinamide ribonucleotide <=> NAD + PPi  (cytosol)

3. L-aspartate oxidase, EC 1.4.3.16
   O2 + L-Aspartate => H2O2 + H+ + Iminoaspartate  (cytosol)

4. quinolinate synthase, EC 2.5.1.72
   Glycerone-phosphate + Iminoaspartate => 2 H2O + Phosphate + H+ + Quinolinate  (cytosol)

5. Nicotinate-nucleotide:pyrophosphate phosphoribosyltransferase, EC 2.4.2.19
   CO2 + PPi + Nicotinate ribonucleotide <=> 2 H+ + PRPP + Quinolinate  (cytosol)

6. Nicotinate D-ribonucleotide:pyrophosphate phosphoribosyltransferase, EC 2.4.2.11
   PPi + Nicotinate ribonucleotide <=> H+ + PRPP + Niacin  (cytosol)

7. Nicotinate D-ribonucleoside:orthophosphate ribosyltransferase, EC 2.4.2.1
   Phosphate + Nicotinate D-ribonucleoside <=> Niacin + Ribose 1-phosphate  (cytosol)

8. N-Ribosylnicotinamide:orthophosphate ribosyltransferase, EC 2.4.2.1
   Phosphate + N-Ribosylnicotinamide <=> Nicotinamide + Ribose 1-phosphate  (cytosol)

9. 2,3-Dimethylmalate pyruvate-lyase, EC 4.1.3.32
   2,3-Dimethylmalate => Pyruvate + Propionate  (cytosol)

10. Nicotinamide-D-ribonucleotide amidohydrolase, EC 3.5.1.42
   H2O + Nicotinamide ribonucleotide => NH3 + Nicotinate ribonucleotide  (cytosol)

11. ATP:nicotinamide-nucleotide adenylyltransferase, EC 2.7.7.1, 2.7.7.18
   ATP + Nicotinate ribonucleotide <=> PPi + Deamido-NAD  (cytosol)

12. Deamido-NAD+:L-glutamine amido-ligase (AMP-forming), EC 6.3.5.1
   H2O + ATP + L-Glutamine + Deamido-NAD => NAD + PPi + AMP + L-Glutamate  (cytosol)

13. Nicotinate D-ribonucleotide phosphohydrolase, EC 3.1.3.5
   H2O + Nicotinate ribonucleotide => Phosphate + H+ + Nicotinate D-ribonucleoside  (cytosol)

14. Nicotinamide ribonucleotide phosphohydrolase, EC 3.1.3.5
   H2O + Nicotinamide ribonucleotide => Phosphate + H+ + N-Ribosylnicotinamide  (cytosol)

15. 2,3-Dimethylmalate hydro-lyase, EC 4.2.1.85
   2,3-Dimethylmalate <=> H2O + Dimethylmaleic acid  (cytosol)